Organism: Spirodela polyrhiza
Source: MapMan bin assignment (MapMan store resource 545)

Genes assigned to this bin (1):
- spipo23g0040900

MapMan bin: Protein translocation > endoplasmic reticulum > GET post-translational insertion system > GET4-GET5 scaffold subcomplex > GET3-recruitment component GET4
Identifier: 23.3.2.4.1
Parent bin: Protein translocation > endoplasmic reticulum > GET post-translational insertion system > GET4-GET5 scaffold subcomplex
